# Myo15a
Organism: Mus musculus (translated from human by orthology)
Evidence: text mining, prediction, high-throughput screens or automatic expansion of pathway diagrams; not curated as such by hand
Identifier: Q9QZZ4
Protein name: Unconventional myosin-XV

Text-mined or predicted regulation:
- Gli1 (Transcription activator GLI1) induces transcription of Myo15a [TFactS, DoRothEA confidence D; PMID 11719506]
- Transcription factors without a cited paper, each regulates transcription of Myo15a: Cebpa, Ctcf, E2f1, Egr1, Foxa1, Sox2, Tfap2c [PAZAR, DoRothEA confidence D]; Esr1 [HOCOMOCO, JASPAR, PAZAR, DoRothEA confidence C]; Hnf4a [JASPAR, PAZAR, DoRothEA confidence C]; Mbd2, Prdm14 [ReMap, DoRothEA confidence D]; Stat1 [HOCOMOCO, PAZAR, DoRothEA confidence C]